Pyridoxine 5'-phosphate biosynthesis in Paraphotobacterium marinum

Class: Cofactor biosynthesis. Proteins placed by automatic annotation (unreviewed entries).

Sub-pathway: pyridoxine 5'-phosphate from D-erythrose 4-phosphate
Step 2 of 5: 4-phosphoerythronate dehydrogenase (EC 1.1.1.290). Genes: pdxB (CF386_00910, A0A220VBL4)
  4-phospho-D-erythronate + NAD(+) = (R)-3-hydroxy-2-oxo-4-phosphooxybutanoate + NADH + H(+) [RHEA:18829]
Step 3 of 5: phosphoserine transaminase (EC 2.6.1.52). Genes: serC (CF386_06140, A0A220VEL0)
  O-phospho-L-serine + 2-oxoglutarate = 3-phosphooxypyruvate + L-glutamate [RHEA:14329]
  4-(phosphooxy)-L-threonine + 2-oxoglutarate = (R)-3-hydroxy-2-oxo-4-phosphooxybutanoate + L-glutamate [RHEA:16573]
Step 4 of 5: 4-hydroxythreonine-4-phosphate dehydrogenase (EC 1.1.1.262). Genes: pdxA (CF386_04285, A0A220VD73)
  4-(phosphooxy)-L-threonine + NAD(+) = 3-amino-2-oxopropyl phosphate + CO2 + NADH [RHEA:32275]
Step 5 of 5: pyridoxine 5'-phosphate synthase (EC 2.6.99.2). Genes: pdxJ (CF386_01745, A0A220VFV9)
  3-amino-2-oxopropyl phosphate + 1-deoxy-D-xylulose 5-phosphate = pyridoxine 5'-phosphate + phosphate + 2 H2O + H(+) [RHEA:15265]
